Pimeloyl-CoA biosynthesis in Propionispora hippei DSM 15287

Class: Metabolic intermediate metabolism. Proteins placed by automatic annotation (unreviewed entries).

Sub-pathway: pimeloyl-CoA from pimelate
Step 1 of 1: 6-carboxyhexanoate--CoA ligase (EC 6.2.1.14). Genes: SAMN02745170_03554 (A0A1M6MVB7)
  heptanedioate + ATP + CoA = 6-carboxyhexanoyl-CoA + AMP + diphosphate [RHEA:14781]
